MapMan bin: Protein modification > acetylation > NatC N-terminal acetylase complex > catalytic component NAA30
Species: Solanum lycopersicum
Database: MapMan bin assignment (MapMan store resource 539)
Identifier: 18.2.3.1
Parent bin: Protein modification > acetylation > NatC N-terminal acetylase complex

Genes assigned to this bin (1):
- LOC101266164 (N-alpha-acetyltransferase MAK3)
